Pathway: Glycolysis / Gluconeogenesis - Ruminiclostridium papyrosolvens
KEGG pathway rpay00010
Organism: Ruminiclostridium papyrosolvens (Prokaryotes > Bacteria > Clostridia > Ruminiclostridium)
Projected from a reference pathway through KEGG orthologs, so not all of it need apply to this organism.
Class: Metabolism > Carbohydrate metabolism

Glycolysis is the process of converting glucose into pyruvate and generating small amounts of ATP (energy) and NADH (reducing power). It is a central pathway that produces important precursor metabolites: six-carbon compounds of glucose-6P and fructose-6P and three-carbon compounds of glycerone-P, glyceraldehyde-3P, glycerate-3P, phosphoenolpyruvate, and pyruvate. Acetyl-CoA, another important precursor metabolite, is produced by oxidative decarboxylation of pyruvate. When the enzyme genes of this pathway are examined in completely sequenced genomes, the reaction steps of three-carbon compounds from glycerone-P to pyruvate form a conserved core module, which is found in almost all organisms and which sometimes contains operon structures in bacterial genomes. Gluconeogenesis is a synthesis pathway of glucose from noncarbohydrate precursors. It is essentially a reversal of glycolysis with minor variations of alternative paths.

## Glycolysis (Embden-Meyerhof pathway), glucose => pyruvate (module M00001, complete in this genome)
1. alpha-D-Glucose => alpha-D-Glucose 6-phosphate. ATP + alpha-D-Glucose <=> ADP + alpha-D-Glucose 6-phosphate (R01786, EC 2.7.1.1, 2.7.1.2). Catalysed by hexokinase: P0092_20815; glucokinase: P0092_10265, P0092_18395.
2. alpha-D-Glucose 6-phosphate <=> D-Fructose 6-phosphate (R13199, EC 5.3.1.9). Catalysed by glucose-6-phosphate isomerase: P0092_06865.
3. D-Fructose 6-phosphate => D-Fructose 1,6-bisphosphate. ATP + D-Fructose 6-phosphate <=> ADP + D-Fructose 1,6-bisphosphate (R00756, EC 2.7.1.11). Catalysed by 6-phosphofructokinase 1: pfkA (P0092_17915); ATP-dependent phosphofructokinase / diphosphate-dependent phosphofructokinase: P0092_15040.
4. D-Fructose 1,6-bisphosphate <=> Glycerone phosphate + D-Glyceraldehyde 3-phosphate (R01068, EC 4.1.2.13). Catalysed by fructose-bisphosphate aldolase, class II: fba (P0092_15035).
5. Glycerone phosphate <=> D-Glyceraldehyde 3-phosphate. D-Glyceraldehyde 3-phosphate <=> Glycerone phosphate (R01015, EC 5.3.1.1). Catalysed by triosephosphate isomerase (TIM): tpiA (P0092_15340).
6. D-Glyceraldehyde 3-phosphate <=> 3-Phospho-D-glyceroyl phosphate. D-Glyceraldehyde 3-phosphate + Orthophosphate + NAD+ <=> 3-Phospho-D-glyceroyl phosphate + NADH + H+ (R01061, EC 1.2.1.12, 1.2.1.59). Catalysed by glyceraldehyde 3-phosphate dehydrogenase (phosphorylating): gap (P0092_15440); glyceraldehyde-3-phosphate dehydrogenase (NAD(P)+) (phosphorylating): gap (P0092_00620). Alternatively: D-Glyceraldehyde 3-phosphate + Orthophosphate + NADP+ <=> 3-Phospho-D-glyceroyl phosphate + NADPH + H+ (R01063, EC 1.2.1.59). Catalysed by glyceraldehyde-3-phosphate dehydrogenase (NAD(P)+) (phosphorylating): gap.
7. 3-Phospho-D-glyceroyl phosphate <=> 3-Phospho-D-glycerate. ATP + 3-Phospho-D-glycerate <=> ADP + 3-Phospho-D-glyceroyl phosphate (R01512, EC 2.7.2.3). Catalysed by phosphoglycerate kinase: tpiA.
8. 3-Phospho-D-glycerate <=> 2-Phospho-D-glycerate. 2-Phospho-D-glycerate <=> 3-Phospho-D-glycerate (R01518, EC 5.4.2.12). Catalysed by 2,3-bisphosphoglycerate-independent phosphoglycerate mutase: P0092_00885, gpmI (P0092_15335); 2,3-bisphosphoglycerate-independent phosphoglycerate mutase: P0092_14275.
9. 2-Phospho-D-glycerate <=> Phosphoenolpyruvate. 2-Phospho-D-glycerate <=> Phosphoenolpyruvate + H2O (R00658, EC 4.2.1.11). Catalysed by enolase 1/2/3: eno (P0092_15305).
10. Phosphoenolpyruvate => Pyruvate. ATP + Pyruvate <=> ADP + Phosphoenolpyruvate (R00200, EC 2.7.1.40). Catalysed by pyruvate kinase: pyk (P0092_03865).

## Gluconeogenesis, oxaloacetate => fructose-6P (module M00003, partly present)
1. Oxaloacetate => Phosphoenolpyruvate. GTP + Oxaloacetate <=> GDP + Phosphoenolpyruvate + CO2 (R00431, EC 4.1.1.32). Catalysed by phosphoenolpyruvate carboxykinase (GTP): P0092_01140. Alternatively: ITP + Oxaloacetate <=> IDP + Phosphoenolpyruvate + CO2 (R00726, EC 4.1.1.32). Catalysed by phosphoenolpyruvate carboxykinase (GTP): P0092_01140.
2. Phosphoenolpyruvate <=> 2-Phospho-D-glycerate. Reaction R00658 (eno), as in step 9 of module M00001.
3. 2-Phospho-D-glycerate <=> 3-Phospho-D-glycerate. Reaction R01518 (P0092_00885, gpmI, P0092_14275), as in step 8 of module M00001.
4. 3-Phospho-D-glycerate <=> 3-Phospho-D-glyceroyl phosphate. Reaction R01512 (tpiA), as in step 7 of module M00001.
5. 3-Phospho-D-glyceroyl phosphate <=> D-Glyceraldehyde 3-phosphate. Reaction R01061 (gap), as in step 6 of module M00001. Alternatively: Reaction R01063 (gap), as in step 6 of module M00001.
6. D-Glyceraldehyde 3-phosphate <=> Glycerone phosphate. Reaction R01015 (tpiA), as in step 5 of module M00001.
7. Glycerone phosphate + D-Glyceraldehyde 3-phosphate <=> D-Fructose 1,6-bisphosphate. Reaction R01068 (fba), as in step 4 of module M00001.
8. D-Fructose 1,6-bisphosphate => D-Fructose 6-phosphate. Reaction R00762. No gene is listed for this step.

## Further reactions
  Pyruvate <=> Acetyl-CoA. 2 Reduced ferredoxin + Acetyl-CoA + CO2 + 2 H+ <=> 2 Oxidized ferredoxin + Pyruvate + CoA (R01196, EC 1.2.7.1, 1.2.7.11). Catalysed by pyruvate ferredoxin oxidoreductase alpha subunit: P0092_21640; pyruvate ferredoxin oxidoreductase beta subunit: P0092_21635; pyruvate ferredoxin oxidoreductase delta subunit: P0092_21645; pyruvate ferredoxin oxidoreductase gamma subunit: P0092_21650; 2-oxoglutarate/2-oxoacid ferredoxin oxidoreductase subunit beta: P0092_08460; pyruvate-ferredoxin/flavodoxin oxidoreductase: nifJ (P0092_00090), nifJ (P0092_16655).
  alpha-D-Glucose <=> beta-D-Glucose (R01602, EC 5.1.3.3). Catalysed by aldose 1-epimerase: P0092_06775.
  beta-D-Glucose => beta-D-Glucose 6-phosphate. ATP + beta-D-Glucose <=> ADP + beta-D-Glucose 6-phosphate (R01600, EC 2.7.1.1, 2.7.1.2). Catalysed by hexokinase: P0092_20815; glucokinase: P0092_10265, P0092_18395.
  alpha-D-Glucose 6-phosphate <=> beta-D-Glucose 6-phosphate (R02739, EC 5.3.1.9). Catalysed by glucose-6-phosphate isomerase: P0092_06865.
  alpha-D-Glucose 6-phosphate <=> beta-D-Fructose 6-phosphate (R02740, EC 5.3.1.9). Catalysed by glucose-6-phosphate isomerase: P0092_06865.
  D-Fructose 6-phosphate <=> D-Fructose 1,6-bisphosphate. Diphosphate + D-Fructose 6-phosphate <=> Orthophosphate + D-Fructose 1,6-bisphosphate (R00764, EC 2.7.1.90). Catalysed by ATP-dependent phosphofructokinase / diphosphate-dependent phosphofructokinase: P0092_15040.
  Acetate => Acetyl-CoA. ATP + Acetate + CoA <=> AMP + Diphosphate + Acetyl-CoA (R00235, EC 6.2.1.1). Catalysed by acetyl-CoA synthetase: P0092_06985, P0092_07770.
  (S)-Lactate <=> Pyruvate. (S)-Lactate + NAD+ <=> Pyruvate + NADH + H+ (R00703, EC 1.1.1.27). Catalysed by L-lactate dehydrogenase: P0092_00695, P0092_04280.
  Ethanol <=> Acetaldehyde. Ethanol + NADP+ <=> Acetaldehyde + NADPH + H+ (R00746, EC 1.1.1.2). Catalysed by alcohol dehydrogenase (NADP+): P0092_06375.
  Ethanol <=> Acetaldehyde. Ethanol + NAD+ <=> Acetaldehyde + NADH + H+ (R00754, EC 1.1.1.1). Catalysed by acetaldehyde dehydrogenase / alcohol dehydrogenase: adhE (P0092_20670), adhE (P0092_21465).
  D-Glucose 1-phosphate <=> alpha-D-Glucose 6-phosphate (R00959, EC 5.4.2.2). Catalysed by phosphoglucomutase: P0092_06665.
  Salicin 6-phosphate => beta-D-Glucose 6-phosphate. Salicin 6-phosphate + H2O <=> Salicyl alcohol + beta-D-Glucose 6-phosphate (R05134, EC 3.2.1.86). Catalysed by 6-phospho-beta-glucosidase: P0092_18670.
  Arbutin 6-phosphate => beta-D-Glucose 6-phosphate. Arbutin 6-phosphate + H2O <=> Hydroquinone + beta-D-Glucose 6-phosphate (R05133, EC 3.2.1.86). Catalysed by 6-phospho-beta-glucosidase: P0092_18670.

## Modules complete in this genome
  Glycolysis, core module involving three-carbon compounds (M00002)
  Glycolysis (Embden-Meyerhof pathway), glucose => pyruvate (M00001)
  Pyruvate oxidation, pyruvate => acetyl-CoA (M00307)
